Novobiocin biosynthesis - Granulicella sp. WH15
KEGG pathway grw00401
Organism: Granulicella sp. WH15 (Prokaryotes > Bacteria > Acidobacteriota > Granulicella)
Genes are placed on KEGG's reference pathway by orthology. The organism may not use every step.
Class: Metabolism > Biosynthesis of other secondary metabolites

Reactions
L-Tyrosine <=> 3-(4-Hydroxyphenyl)pyruvate. L-Tyrosine + 2-Oxoglutarate <=> 3-(4-Hydroxyphenyl)pyruvate + L-Glutamate (R00734, EC 2.6.1.9). Catalysed by histidinol-phosphate aminotransferase: hisC (FTO74_12930).
Prephenate => 3-(4-Hydroxyphenyl)pyruvate. Prephenate + NAD+ <=> 3-(4-Hydroxyphenyl)pyruvate + CO2 + NADH + H+ (R01728, EC 1.3.1.12). Catalysed by prephenate dehydrogenase: FTO74_00835.
